Organism: Flavobacterium columnare. Proteins placed by automatic annotation (unreviewed entries).

Sub-pathway: sn-glycerol 3-phosphate from glycerol
Step 1 of 1: glycerol kinase (EC 2.7.1.30). Genes: glpK (EH230_01370, A0A437UF15)
  glycerol + ATP = sn-glycerol 3-phosphate + ADP + H(+) [RHEA:21644]

Pathway: glycerol degradation via glycerol kinase pathway (polyol metabolism) in Flavobacterium columnare.
